Porphyrin metabolism - Dermacentor albipictus (winter tick)
KEGG pathway dalb00860
Organism: Dermacentor albipictus (winter tick) (Eukaryotes > Animals > other Arthropods > Chelicerates)
Genes are placed on KEGG's reference pathway by orthology. The organism may not use every step.
Class: Metabolism > Metabolism of cofactors and vitamins

Porphyrins are a group of chemical compounds with the backbone ring structure consisting of four linked pyrrole units. Metal complexes of porphyrins, as well as those of corrinoids with the one-carbon shorter ring structure, play important biological roles. They include iron-containing heme, magnesium-containing chlorophyll, nickel-containing coenzyme F430 and cobalt-containing cobamide (such as vitamin B12 coenzyme) as shown in this map.

Reactions
* L-Glutamate => L-Glutamyl-tRNA(Glu). tRNA(Glu) + L-Glutamate + ATP <=> L-Glutamyl-tRNA(Glu) + Diphosphate + AMP (R05578, EC 6.1.1.17). Catalysed by glutamyl-tRNA synthetase: GluRS-m (135918765); bifunctional glutamyl/prolyl-tRNA synthetase: GluProRS (135903220).
* Protoporphyrinogen IX => Protoporphyrin. Protoporphyrinogen IX + 3 Oxygen <=> Protoporphyrin + 3 Hydrogen peroxide (R03222, EC 1.3.3.4). Catalysed by protoporphyrinogen/coproporphyrinogen III oxidase: Ppox (135917764).
* Protoporphyrin => Heme. Protoporphyrin + Fe2+ <=> Heme + 2 H+ (R00310, EC 4.98.1.1). Catalysed by protoporphyrin/coproporphyrin ferrochelatase: FeCH (139059384).
* Cob(II)yrinate a,c diamide => Adenosyl cobyrinate a,c diamide. 2 ATP + 2 Cob(II)yrinate a,c diamide + [Reduced NADPH---hemoprotein reductase] <=> 2 Triphosphate + 2 Adenosyl cobyrinate a,c diamide + [Oxidized NADPH---hemoprotein reductase] (R12184, EC 2.5.1.17). Catalysed by cob(I)alamin adenosyltransferase: 135908963.
* Coproporphyrinogen III => Coproporphyrin III. Coproporphyrinogen III + 3 Oxygen <=> Coproporphyrin III + 3 Hydrogen peroxide (R04178, EC 1.3.3.15). Catalysed by protoporphyrinogen/coproporphyrinogen III oxidase: Ppox.
* Coproporphyrin III => Fe-coproporphyrin III. Fe-coproporphyrin III + 2 H+ <=> Coproporphyrin III + Fe2+ (R11329, EC 4.99.1.9). Catalysed by protoporphyrin/coproporphyrin ferrochelatase: FeCH.
* Cob(I)yrinate a,c diamide => Adenosyl cobyrinate a,c diamide. Cob(I)yrinate a,c diamide + ATP <=> Adenosyl cobyrinate a,c diamide + Triphosphate (R05220, EC 2.5.1.17). Catalysed by cob(I)alamin adenosyltransferase: 135908963.
* Fe2+ => Fe3+. Oxygen + 4 Fe2+ + 4 H+ <=> 4 Fe3+ + 2 H2O (R00078, EC 1.16.3.1). Catalysed by ferritin heavy chain: 135896976, 139054449.
* Biliverdin => Bilirubin. Bilirubin + NAD+ <=> Biliverdin + NADH + H+ (R02391, EC 1.3.1.24). Catalysed by biliverdin reductase / flavin reductase: 135917222.
* Bilirubin beta-diglucuronide => D-Urobilinogen. Bilirubin beta-diglucuronide + 2 H2O + 3 Reduced acceptor <=> D-Urobilinogen + 2 D-Glucuronate + 3 Acceptor (R04979, EC 3.2.1.31). Catalysed by beta-glucuronidase: 135902267, 139054594.
* Biliverdin => Bilirubin. Bilirubin + NADP+ <=> Biliverdin + NADPH + H+ (R02393, EC 1.3.1.24). Catalysed by biliverdin reductase / flavin reductase: 135917222.
* Heme => Cytochrome c. Cytochrome c <=> Apocytochrome c + Heme (R02480, EC 4.4.1.17). Catalysed by cytochrome c heme-lyase: Cchl (135919852).
* Heme => Heme O. Heme + H2O + trans,trans-Farnesyl diphosphate <=> Heme O + Diphosphate (R07411, EC 2.5.1.141). Catalysed by heme o synthase: Cox10 (135896137).
* Cob(I)alamin => Cobamide coenzyme. ATP + Cob(I)alamin <=> Triphosphate + Cobamide coenzyme (R01492, EC 2.5.1.17). Catalysed by cob(I)alamin adenosyltransferase: 135908963.
* Cobinamide => Adenosyl cobinamide. ATP + Cobinamide <=> Triphosphate + Adenosyl cobinamide (R07268, EC 2.5.1.17). Catalysed by cob(I)alamin adenosyltransferase: 135908963.

Other genes on the map
* 135907917: heme
